A KEGG organism pathway
Organism: Cellulomonas flavigena (Prokaryotes > Bacteria > Actinomycetota > Cellulomonas)
Projected from a reference pathway through KEGG orthologs, so not all of it need apply to this organism.

[Interactions and regulation (reference wiring, genes placed by orthology)]
  Cfla_1300 [luxS] is linked to R-THMF (relation type not given).

[Genes]
  Cfla_2811: glycoside hydrolase family 5 [K01218; EC 3.2.1.78]
  Cfla_3193: glycoside hydrolase family 26 [K01218; EC 3.2.1.78]
  Cfla_2065: phospho-2-dehydro-3-deoxyheptonate aldolase [K01626; EC 2.5.1.54]
  Cfla_1992: anthranilate synthase component I [K01657; EC 4.1.3.27]
  Cfla_1185: AMP-dependent synthetase and ligase [K01897; EC 6.2.1.3]
  Cfla_1398: AMP-dependent synthetase and ligase [K01897; EC 6.2.1.3]
  Cfla_2070: AMP-dependent synthetase and ligase [K01897; EC 6.2.1.3]
  Cfla_1974: ABC transporter related protein [K01995]
  Cfla_1975: ABC transporter related protein [K01996]
  Cfla_1972: inner-membrane translocator [K01997]
  Cfla_1973: inner-membrane translocator [K01998]
  Cfla_1976: Extracellular ligand-binding receptor [K01999]
  Cfla_1962: ABC transporter related protein [K02031]
  Cfla_2325: preprotein translocase, SecA subunit [K03070; EC 7.4.2.8]
  Cfla_2678: preprotein translocase subunit SecE [K03073]
  Cfla_1940: preprotein translocase subunit SecG [K03075]
  Cfla_2633: preprotein translocase subunit SecY [K03076]
  Cfla_1468: signal recognition particle protein [K03106; EC 3.6.5.4]
  Cfla_1464: fused signal recognition particle receptor [K03110]
  Cfla_1797: preprotein translocase subunit YajC [K03210]
  Cfla_3727: YidC/Oxa1 family membrane protein insertase [K03217]
  Cfla_1300: quorum-sensing autoinducer 2 (AI-2), LuxS [K07173; EC 4.4.1.21]
  Cfla_3551: two component transcriptional regulator, winged helix family [K07667]
  Cfla_3095: transcriptional regulator, Crp/Fnr family [K10914]
  Cfla_1858: riboflavin biosynthesis protein RibD [K11752; EC 3.5.4.26, 1.1.1.193]
  Cfla_1214: peptidase S8 and S53 subtilisin kexin sedolisin [K14645; EC 3.4.21.-]
  Cfla_3630: extracellular solute-binding protein family 5 [K15580]

This pathway is Quorum sensing - Cellulomonas flavigena.
KEGG pathway cfl02024
Class: Cellular Processes > Cellular community - prokaryotes
